Coenzyme A biosynthesis in Propioniciclava tarda

Class: Cofactor biosynthesis. Proteins placed by automatic annotation (unreviewed entries).

Sub-pathway: CoA from (R)-pantothenate
Step 1 of 5: pantothenate kinase (EC 2.7.1.33). Genes: coaA (ET996_13115, A0A4Q9KHY0)
  (R)-pantothenate + ATP = (R)-4'-phosphopantothenate + ADP + H(+) [RHEA:16373]
Step 3 of 5: phosphopantothenoylcysteine decarboxylase (EC 4.1.1.36); phosphopantothenate--cysteine ligase (CTP) (EC 6.3.2.5). Genes: coaBC (ET996_02575, A0A4Q9KPS4)
  N-[(R)-4-phosphopantothenoyl]-L-cysteine + H(+) = (R)-4'-phosphopantetheine + CO2 [RHEA:16793]
  (R)-4'-phosphopantothenate + L-cysteine + CTP = N-[(R)-4-phosphopantothenoyl]-L-cysteine + CMP + diphosphate + H(+) [RHEA:19397]
Step 4 of 5: pantetheine-phosphate adenylyltransferase (EC 2.7.7.3). Genes: coaD (ET996_03970, A0A4Q9KMI3)
  (R)-4'-phosphopantetheine + ATP + H(+) = 3'-dephospho-CoA + diphosphate [RHEA:19801]
Step 5 of 5: dephospho-CoA kinase (EC 2.7.1.24). Genes: coaE (ET996_09280, A0A4Q9KK13)
  3'-dephospho-CoA + ATP = ADP + CoA + H(+) [RHEA:18245]
